Organism: Penicillium nalgiovense. Proteins placed by automatic annotation (unreviewed entries).

Member: 4-hydroxybenzoate polyprenyltransferase (EC 2.5.1.39). Genes: PENNAL_c0015G03179 (A0A1V6YNL9)
  an all-trans-polyprenyl diphosphate + 4-hydroxybenzoate = a 4-hydroxy-3-(all-trans-polyprenyl)benzoate + diphosphate [RHEA:44504]
Other members. Genes: PENNAL_c0020G06011 (A0A1V6YI69)

Pathway: terpenoid biosynthesis (secondary metabolite biosynthesis) in Penicillium nalgiovense.
